MapMan bin: RNA processing > RNA surveillance
Species: Quercus lobata
Database: MapMan bin assignment (PLAZA 5.0)
Identifier: 16.4
Parent bin: RNA processing
Child terms with annotated genes: RNA processing > RNA surveillance > exosome complex (33); RNA processing > RNA surveillance > mRNA deadenylation-dependent decay (28); RNA processing > RNA surveillance > non-canonical RNA decapping and decay (2)

RNA processing > RNA surveillance > exosome complex (33):
EMB2763 LOC115952661 LOC115957461 LOC115957565 LOC115959491 LOC115960633 LOC115975105 LOC115975839 LOC115985420 QL01p021518 QL01p042023 QL01p042037 QL02p002453 QL02p016300 QL02p019830 QL02p068499 QL02p100995 QL02p101061 QL02p101105 QL02p103266 QL03p032337 QL05p086116 QL08p021548 QL09p052305 QL10p011820
QL11p008827 QL11p055012 QL12p024915 QL12p029089 QL93p2004_0004 RRP41 RST1 VIP3

RNA processing > RNA surveillance > mRNA deadenylation-dependent decay (28):
LOC115954774, LOC115975835, QL01p000964, LOC115953763, QL12p036739, LOC115959373, LOC115988166, QL07p024999, LOC115952223, QL04p073937, QL04p059888, QL09p035311, QL01p011873, LOC115971062, XRN4, LOC115953859, QL01p011868, LOC115978822, LOC115957714, LOC115957573, LOC115986534, LOC115992851, QL01p007505, LOC115973632, DCP2,
QL01p035905, LOC115954450, QL07p020343

RNA processing > RNA surveillance > non-canonical RNA decapping and decay (2):
- LOC115971322 (decapping nuclease DXO homolog, chloroplastic-like)
- XRN3 (5'-3' exoribonuclease 3)
